Anaplerotic Reactions in Lactobacillus collinoides DSM 20515 JCM 1123
Subsystem of EMBL GEMs Lactobacillus collinoides DSM 20515 JCM 1123, a genome-scale metabolic model of Lactobacillus collinoides DSM 20515 JCM 1123. It holds 4 reactions and 4 genes.
The model file names no subsystems; reactions are grouped by the subsystem or pathway that their identifiers have in BiGG, VMH, KEGG or MetaCyc, so a group may be only a fragment of its pathway.

1. Malic enzyme (NAD), EC 1.1.1.39
   L-Malate + NAD+ → CO2 + NADH + Pyruvate  (cytosol)
   Genes: WP_054759065.1 or WP_054759568.1

2. Malic enzyme (NADP), EC 1.1.1.40
   L-Malate + NADP+ → CO2 + NADPH + Pyruvate  (cytosol)
   Genes: WP_054759065.1

3. Inorganic diphosphatase, EC 3.6.1.1
   H2O + Diphosphate → H+ + 2 Phosphate  (cytosol)
   Genes: WP_054758640.1 or WP_054760709.1

4. Inorganic triphosphatase, EC 3.6.1.25
   H2O + Inorganic triphosphate → H+ + Phosphate + Diphosphate  (cytosol)
   Genes: WP_054760709.1